XMP biosynthesis via de novo pathway in Polaribacter reichenbachii

Class: Purine metabolism. Proteins placed by automatic annotation (unreviewed entries).

Sub-pathway: XMP from IMP
Step 1 of 1: IMP dehydrogenase (EC 1.1.1.205). Genes: guaB (LPB301_09395, A0A1B8U0E0)
  IMP + NAD(+) + H2O = XMP + NADH + H(+) [RHEA:11708]
